Ubiquinone and other terpenoid-quinone biosynthesis in Klebsiella quasipneumoniae
Subsystem of Klebsiella_quasipneumoniae_IF1SW_P4 (RamanLab/Metabolic-Modelling-of-the-ISS-Microbiome), a genome-scale metabolic model of Klebsiella quasipneumoniae. It holds 10 reactions.
The model file names no subsystems; reactions are grouped by the subsystem or pathway that their identifiers have in BiGG, VMH, KEGG or MetaCyc, so a group may be only a fragment of its pathway.

1. rxn03397_c0, EC 2.1.1.201
   2-Octaprenyl-6-methoxy-1,4-benzoquinone + S-Adenosyl-L-methionine → H+ + 2-Octaprenyl-3-methyl-6-methoxy-1,4-benzoquinone + S-Adenosyl-homocysteine  (cytosol)
   Rhea 44755, 27775; KEGG R04990; MetaNetX MNXR105158

2. 2-Octaprenyl-3-methyl-6-methoxy-1,4-benzoquinone ,NADPH2:oxygen oxidoreductase, EC 1.14.13.-
   O2 + H+ + 2-Octaprenyl-3-methyl-6-methoxy-1,4-benzoquinone + NADPH → NADP + 2-Octaprenyl-3-methyl-5-hydroxy-6-methoxy-1,4-benzoquinone + H2O  (cytosol)
   KEGG R06146; MetaNetX MNXR110037

3. 3-demethylubiquinone-9 3-o-methyltransferase, EC 2.1.1.64
   2-Octaprenyl-3-methyl-5-hydroxy-6-methoxy-1,4-benzoquinone + S-Adenosyl-L-methionine → Ubiquinone-8 + S-Adenosyl-homocysteine + H+  (cytosol)
   Rhea 28680; KEGG R05614; MetaNetX MNXR109714

4. S-adenosyl-L-methionine:3-(all-trans-octaprenyl)benzene-1,2-diol 2-O-methyltransferase, EC 2.1.1.222
   S-Adenosyl-L-methionine + 2-Octaprenyl-6-hydroxyphenol → H+ + S-Adenosyl-homocysteine + 2-Octaprenyl-6-methoxyphenol  (cytosol)
   Rhea 27771, 27773; KEGG R04988; MetaNetX MNXR102170

5. Chorismate hydroxymutase, EC 5.4.4.2, 5.4.99.6
   Isochorismate → Chorismate  (cytosol)
   Rhea 18988; KEGG R01717; MetaNetX MNXR100784

6. chorismate pyruvate-lyase (4-hydroxybenzoate-forming), EC 4.1.3.40
   Chorismate → 4-Hydroxybenzoate + Pyruvate  (cytosol)
   Rhea 16506, 16508; KEGG R01302; MetaNetX MNXR96711

7. all-trans-octaprenyl-diphosphate:4-hydroxybenzoate 3-octaprenyltransferase, EC 2.5.1.-, 2.5.1.39
   Farnesylfarnesylgeraniol + 4-Hydroxybenzoate → 3-Octaprenyl-4-hydroxybenzoate + PPi + H+  (cytosol)
   Rhea 27785, 27783; KEGG R05615; MetaNetX MNXR100566

8. 3-octaprenyl-4-hydroxybenzoate carboxy-lyase, EC 4.1.1.-
   3-Octaprenyl-4-hydroxybenzoate + H+ → 2-Octaprenylphenol + CO2  (cytosol)
   Rhea 27781, 27779; KEGG R04986; MetaNetX MNXR102201

9. O-Succinylbenzoate:CoA ligase (AMP-forming), EC 6.2.1.26
   PPi + H+ + AMP + Succinylbenzoyl-CoA → CoA + ATP + Succinylbenzoate  (cytosol)
   Rhea 17010, 17012; KEGG R04030; MetaNetX MNXR104612, MNXR142014

10. (1R,6R)-6-hydroxy-2-succinylcyclohexa-2,4-diene-1-carboxylate hydrolyase (2-succinylbenzoate-forming), EC 4.2.1.113
   H2O + Succinylbenzoate → SHCHC  (cytosol)
   Rhea 10199, 10197; KEGG R04031; MetaNetX MNXR108605